Organism: Eucalyptus grandis
Source: MapMan bin assignment (PLAZA 5.0)

Genes assigned to this bin (1):
- LOC104450680 (coatomer subunit beta-1)

MapMan bin: Vesicle trafficking > Golgi-ER retrograde trafficking > Coat protein I (COPI) coatomer machinery > coat protein complex > cargo adaptor F-subcomplex > subunit beta
Identifier: 22.2.1.1.4.1
Parent bin: Vesicle trafficking > Golgi-ER retrograde trafficking > Coat protein I (COPI) coatomer machinery > coat protein complex > cargo adaptor F-subcomplex
